# Starch and sucrose metabolism - Aliarcobacter cibarius
KEGG pathway acib00500
Organism: Aliarcobacter cibarius (Prokaryotes > Bacteria > Campylobacterota > Aliarcobacter)
Genes are placed on KEGG's reference pathway by orthology. The organism may not use every step.
Class: Metabolism > Carbohydrate metabolism

Reactions:
  D-Glucose 1-phosphate => UDP-glucose. UTP + D-Glucose 1-phosphate <=> Diphosphate + UDP-glucose (R00289, EC 2.7.7.9). Catalysed by UTP--glucose-1-phosphate uridylyltransferase: galU (ACBT_1276).
  D-Glucose 1-phosphate <=> D-Glucose 6-phosphate (R08639, EC 5.4.2.2). Catalysed by phosphomannomutase / phosphoglucomutase: ACBT_1275.
  D-Glucose 6-phosphate <=> D-Fructose 6-phosphate (R00771, EC 5.3.1.9). Catalysed by glucose-6-phosphate isomerase: pgi (ACBT_1277).
